Glycerophospholipid metabolism in Yersinia bercovieri ATCC 43970 (part 1 of 2)
Subsystem of AGORA2 Yersinia bercovieri ATCC 43970, a genome-scale metabolic model of Yersinia bercovieri ATCC 43970, version 2.01. It holds 192 reactions and 29 genes.

reaction | equation | compartment | EC | gene rule | PMID
14-methyl-hexa-decanoyl-ACP[acyl-carrier-protein] transferase | 14-methyl-hexa-decanoyl-ACP + CoA <=> acyl carrier protein + fa12coa,Anteiso-C17:0 CoA Anteisoheptadecanoyl-CoA | cytosol | 2.3.1.180 | g.1013.peg.187 | -
2-methylbutanoyl-CoA[acyl-carrier-protein] transferase | 2-methylbutanoyl-CoA(4-) + acyl carrier protein <=> 2-methylbutanoyl-ACP,2-methylbutyryl-ACP + CoA | cytosol | 2.3.1.180 | g.1013.peg.187 | -
12-methyl-tetra-decanoyl-ACP[acyl-carrier-protein] transferase | 12-methyl-tetra-decanoyl-ACP + CoA <=> acyl carrier protein + fa4coa,Anteiso-C15:0 CoA Anteisopentadecanoyl-CoA | cytosol | 2.3.1.180 | g.1013.peg.187 | -
2-methylpropionyl-CoA[acyl-carrier-protein] transferase | acyl carrier protein + isobutyryl-CoA(4-) <=> 2-methylpropionyl-ACP,isobutyryl-ACP + CoA | cytosol | 2.3.1.180 | g.1013.peg.187 | -
14-methyl-pentadecanoyl-ACP[acyl-carrier-protein] transferase | 14-methyl-pentadecanoyl-ACP + CoA <=> acyl carrier protein + fa6coa,Iso-C16:0 CoA Isohexadecanoyl-CoA | cytosol | 2.3.1.180 | g.1013.peg.187 | -
15-methyl-hexa-decanoyl-ACP[acyl-carrier-protein] transferase | 15-methyl-hexa-decanoyl-ACP + CoA <=> acyl carrier protein + fa11coa, Iso-C17:0 CoA Isoheptadecanoyl-CoA | cytosol | 2.3.1.180 | g.1013.peg.187 | -
13-methyl-tetra-decanoyl-ACP[acyl-carrier-protein] transferase | 13-methyl-tetra-decanoyl-ACP + CoA <=> acyl carrier protein + fa3coa,Iso-C15:0 CoA Isopentadecanoyl-CoA | cytosol | 2.3.1.180 | g.1013.peg.187 | -
12-methyl-tridecanoyl-ACP[acyl-carrier-protein] transferase | 12-methyl-tridecanoyl-ACP + CoA <=> acyl carrier protein + fa1coa,Iso-C14:0 CoA Isotetradecanoyl-CoA | cytosol | 2.3.1.180 | g.1013.peg.187 | -
3-methylbutanoyl-CoA[acyl-carrier-protein] transferase | acyl carrier protein + Isovaleryl-CoA <=> 3-methylbutanoyl-ACP,isovaleryl-ACP + CoA | cytosol | 2.3.1.180 | g.1013.peg.187 | -
hexadecanoyl-ACP[acyl-carrier-protein] transferase | CoA + Palmitoyl-ACP (n-C16:0ACP) <=> acyl carrier protein + Palmitoyl-CoA (n-C16:0CoA) | cytosol | 2.3.1.180 | g.1013.peg.187 | -
stearyl-ACP[acyl-carrier-protein] transferase | CoA + Octadecanoyl-ACP (n-C18:0ACP) <=> acyl carrier protein + Stearoyl-CoA (n-C18:0CoA) | cytosol | 2.3.1.180 | g.1013.peg.187 | -
tetradecanoyl-ACP[acyl-carrier-protein] transferase | CoA + Myristoyl-ACP (n-C14:0ACP) <=> acyl carrier protein + Tetradecanoyl-CoA (n-C14:0CoA) | cytosol | 2.3.1.180 | g.1013.peg.187 | -
myristoyl-1-acylglycerol-3-phosphate O-acyltransferase | 1-tetradecanoyl-sn-glycerol 3-phosphate + Tetradecanoyl-CoA (n-C14:0CoA) => CoA + 1,2-ditetradecanoyl-sn-glycerol 3-phosphate | cytosol | 2.3.1.51 | g.1013.peg.2650 | -
CDP-diacylglycerol synthetase (n-C14:0) | CTP + H+ + 1,2-ditetradecanoyl-sn-glycerol 3-phosphate => CDP-1,2-ditetradecanoylglycerol + Diphosphate | cytosol | 2.7.7.41 | g.1013.peg.1224 | -
CDP-Diacylglycerol pyrophostatase (n-C14:0) | CDP-1,2-ditetradecanoylglycerol + H2O => CMP + 2 H+ + 1,2-ditetradecanoyl-sn-glycerol 3-phosphate | cytosol | 3.6.1.26 | g.1013.peg.682 | -
Phosphatidylglycerol synthase (n-C14:0) | CDP-1,2-ditetradecanoylglycerol + Glycerol 3-phosphate => CMP + H+ + Phosphatidylglycerophosphate (ditetradecanoyl, n-C14:0) | cytosol | 2.7.8.5 | g.1013.peg.1970 | -
phosphatidylglycerol phosphate phosphatase (n-C14:0) | H2O + Phosphatidylglycerophosphate (ditetradecanoyl, n-C14:0) => Phosphatidylglycerol (ditetradecanoyl, n-C14:0) + phosphate | cytosol | 3.1.3.27 | g.1013.peg.2609 or g.1013.peg.2661 | -
myristoyl-cardiolipin synthase | 2 Phosphatidylglycerol (ditetradecanoyl, n-C14:0) <=> cardiolipin (tetratetradecanoyl, n-C14:0) + Glycerol | cytosol | 2.7.8.- | g.1013.peg.2051 | -
palmitoyl-cardiolipin synthase | 2 Phosphatidylglycerol (dihexadecanoyl, n-C16:0) <=> cardiolipin (tetrahexadecanoyl, n-C16:0) + Glycerol | cytosol | 2.7.8.- | g.1013.peg.2051 | -
stearoyl-cardiolipin synthase | 2 Phosphatidylglycerol (dioctadecanoyl, n-C18:0) <=> cardiolipin (tetraoctadecanoyl, n-C18:0) + Glycerol | cytosol | 2.7.8.- | g.1013.peg.2051 | -
anteisopentadecanoyl-cardiolipin synthase | 2 Phosphatidylglycerol (12-methyl-tetradecanoyl, anteiso-C15) <=> cardiolipin (12-methyl-tetradecanoyl, anteiso-C15) + Glycerol | cytosol | 2.7.8.- | g.1013.peg.2051 | -
anteisoheptadecanoyl-cardiolipin synthase | 2 Phosphatidylglycerol (14-methyl-hexadecanoyl, anteiso-C17) <=> cardiolipin (14-methyl-hexadecanoyl, anteiso-C17) + Glycerol | cytosol | 2.7.8.- | g.1013.peg.2051 | -
isotetradecanoyl-cardiolipin synthase | 2 Phosphatidylglycerol (12-methyltridecanoyl, iso-C14) <=> cardiolipin (12-methyl-tridecanoyl, iso-C14) + Glycerol | cytosol | 2.7.8.- | g.1013.peg.2051 | -
isopentadecanoyl-cardiolipin synthase | 2 Phosphatidylglycerol (13-methyltetradecanoyl, iso-C15) <=> cardiolipin (13-methyl-tetradecanoyl, iso-C15) + Glycerol | cytosol | 2.7.8.- | g.1013.peg.2051 | -
isohexadecanoyl-cardiolipin synthase | 2 Phosphatidylglycerol (14-methylpentadecanoyl, iso-C16) <=> cardiolipin (14-methyl-pentadecanoyl, iso-C16) + Glycerol | cytosol | 2.7.8.- | g.1013.peg.2051 | -
isoheptadecanoyl-cardiolipin synthase | 2 Phosphatidylglycerol (15-methyl-hexadecanoyl, iso-C17) <=> cardiolipin (15-methyl-hexadecanoyl, iso-C17) + Glycerol | cytosol | 2.7.8.- | g.1013.peg.2051 | -
Glycerol dehydrogenase | Glycerol + NAD+ => glycerone + H+ + NADH | cytosol | 1.1.1.6 | (g.1013.peg.3727 or g.1013.peg.1156) or (g.1013.peg.1156 or g.1013.peg.3727) | -
dihydroxyacetone kinase | ATP + glycerone => ADP + Dihydroxyacetone phosphate + H+ | cytosol | 2.7.1.29 | g.1013.peg.2420 or g.1013.peg.2059 | -
Alkaline Phosphatase | Dihydroxyacetone phosphate + H2O => glycerone + phosphate | cytosol | 3.1.3.1 | g.1013.peg.2806 | -
Glycerol-3-Phosphate Dehydrogenase (NAD) | Glycerol 3-phosphate + NAD+ <=> Dihydroxyacetone phosphate + H+ + NADH | cytosol | 1.1.1.94 | g.1013.peg.344 or g.1013.peg.344 | -
Glycerol Kinase | ATP + Glycerol => ADP + Glycerol 3-phosphate + H+ | cytosol | 2.7.1.30 | g.1013.peg.1094 | -
glycerol-3-phosphate acyltransferase (C12:0) | Dodecanoyl-ACP (n-C12:0ACP) + Glycerol 3-phosphate => 1-acyl-sn-glycerol 3-phosphate(2-) + acyl carrier protein | cytosol | 2.3.1.15 | g.1013.peg.1010 or (g.1013.peg.2601 and g.1013.peg.407) | -
1-tetradecanoyl-sn-glycerol 3-phosphate O-acyltransferase (n-C12:0) | 1-acyl-sn-glycerol 3-phosphate(2-) + Dodecanoyl-ACP (n-C12:0ACP) => acyl carrier protein + 1,2-didodecanoyl-sn-glycerol 3-phosphate | cytosol | 2.3.1.51 | g.1013.peg.2650 | -
CDP-diacylglycerol synthetase (n-C12:0) | CTP + H+ + 1,2-didodecanoyl-sn-glycerol 3-phosphate => CDP-1,2-didodecanoylglycerol + Diphosphate | cytosol | 2.7.7.41 | g.1013.peg.1224 | -
CDP-Diacylglycerol pyrophostatase (n-C12:0) | CDP-1,2-didodecanoylglycerol + H2O => CMP + 2 H+ + 1,2-didodecanoyl-sn-glycerol 3-phosphate | cytosol | 3.6.1.26 | g.1013.peg.682 | -
Phosphatidylglycerol synthase (n-C12:0) | CDP-1,2-didodecanoylglycerol + Glycerol 3-phosphate => CMP + H+ + Phosphatidylglycerophosphate (didodecanoyl, n-C12:0) | cytosol | 2.7.8.5 | g.1013.peg.1970 | -
phosphatidylglycerol phosphate phosphatase (n-C14:0) | H2O + Phosphatidylglycerophosphate (didodecanoyl, n-C12:0) => Phosphatidylglycerol (didodecanoyl, n-C12:0) + phosphate | cytosol | 3.1.3.27 | g.1013.peg.2609 or g.1013.peg.2661 | -
Phosphatidylserine syntase (n-C12:0) | CDP-1,2-didodecanoylglycerol + L-serine => CMP + H+ + phosphatidylserine (didodecanoyl, n-C12:0) | cytosol | 2.7.8.8 | g.1013.peg.2359 | -
Phosphatidylserine decarboxylase (n-C12:0) | H+ + phosphatidylserine (didodecanoyl, n-C12:0) => CO2 + phosphatidylethanolamine (didodecanoyl, n-C12:0) | cytosol | 4.1.1.65 | g.1013.peg.1494 | -
Lysophospholipase L1 (2-acylglycerophosphotidate, n-C12:0) | 1-acyl-sn-glycerol 3-phosphate(2-) + H2O => laurate + Glycerol 3-phosphate + H+ | cytosol | 3.1.1.5 | g.1013.peg.2205 | -
glycerol-3-phosphate acyltransferase (C14:0) | Glycerol 3-phosphate + Myristoyl-ACP (n-C14:0ACP) => 1-tetradecanoyl-sn-glycerol 3-phosphate + acyl carrier protein | cytosol | 2.3.1.15 | g.1013.peg.1010 or (g.1013.peg.407 and g.1013.peg.2601) | -
1-tetradecanoyl-sn-glycerol 3-phosphate O-acyltransferase (n-C14:0) | 1-tetradecanoyl-sn-glycerol 3-phosphate + Myristoyl-ACP (n-C14:0ACP) => acyl carrier protein + 1,2-ditetradecanoyl-sn-glycerol 3-phosphate | cytosol | 2.3.1.51 | g.1013.peg.2650 | -
Lysophospholipase L1 (2-acylglycerophosphotidate, n-C14:0) | 1-tetradecanoyl-sn-glycerol 3-phosphate + H2O => Glycerol 3-phosphate + H+ + tetradecanoate (n-C14:0) | cytosol | 3.1.1.5 | g.1013.peg.2205 | -
glycerol-3-phosphate acyltransferase (C14:1) | Glycerol 3-phosphate + cis-tetradec-7-enoyl-[acyl-carrier protein] (n-C14:1) => 1-tetradec-7-enoyl-sn-glycerol 3-phosphate + acyl carrier protein | cytosol | 2.3.1.15 | g.1013.peg.1010 or (g.1013.peg.2601 and g.1013.peg.407) | -
1-tetradec-7-enoyl-sn-glycerol 3-phosphate O-acyltransferase (n-C14:1) | 1-tetradec-7-enoyl-sn-glycerol 3-phosphate + cis-tetradec-7-enoyl-[acyl-carrier protein] (n-C14:1) => acyl carrier protein + 1,2-ditetradec-7-enoyl-sn-glycerol 3-phosphate | cytosol | 2.3.1.51 | g.1013.peg.2650 | -
CDP-diacylglycerol synthetase (n-C14:1) | CTP + H+ + 1,2-ditetradec-7-enoyl-sn-glycerol 3-phosphate => CDP-1,2-ditetradec-7-enoylglycerol + Diphosphate | cytosol | 2.7.7.41 | g.1013.peg.1224 | -
CDP-Diacylglycerol pyrophostatase (n-C14:1) | CDP-1,2-ditetradec-7-enoylglycerol + H2O => CMP + 2 H+ + 1,2-ditetradec-7-enoyl-sn-glycerol 3-phosphate | cytosol | 3.6.1.26 | g.1013.peg.682 | -
Phosphatidylglycerol synthase (n-C14:1) | CDP-1,2-ditetradec-7-enoylglycerol + Glycerol 3-phosphate => CMP + H+ + Phosphatidylglycerophosphate (ditetradec-7-enoyl, n-C14:1) | cytosol | 2.7.8.5 | g.1013.peg.1970 | -
phosphatidylglycerol phosphate phosphatase (n-C14:1) | H2O + Phosphatidylglycerophosphate (ditetradec-7-enoyl, n-C14:1) => Phosphatidylglycerol (ditetradec-7-enoyl, n-C14:1) + phosphate | cytosol | 3.1.3.27 | g.1013.peg.2609 or g.1013.peg.2661 | -
Phosphatidylserine syntase (n-C14:1) | CDP-1,2-ditetradec-7-enoylglycerol + L-serine => CMP + H+ + phosphatidylserine (ditetradec-7-enoyl, n-C14:1) | cytosol | 2.7.8.8 | g.1013.peg.2359 | -
Phosphatidylserine decarboxylase (n-C14:1) | H+ + phosphatidylserine (ditetradec-7-enoyl, n-C14:1) => CO2 + phosphatidylethanolamine (ditetradec-7-enoyl, n-C14:1) | cytosol | 4.1.1.65 | g.1013.peg.1494 | -
Lysophospholipase L1 (2-acylglycerophosphotidate, n-C14:1) | 1-tetradec-7-enoyl-sn-glycerol 3-phosphate + H2O => Glycerol 3-phosphate + H+ + tetradecenoate (n-C14:1) | cytosol | 3.1.1.5 | g.1013.peg.2205 | -
glycerol-3-phosphate acyltransferase (C16:0) | Glycerol 3-phosphate + Palmitoyl-ACP (n-C16:0ACP) => 1-hexadecanoyl-sn-glycerol 3-phosphate + acyl carrier protein | cytosol | 2.3.1.15 | g.1013.peg.1010 or (g.1013.peg.407 and g.1013.peg.2601) | -
palmitoyl-1-acylglycerol-3-phosphate O-acyltransferase | 1-hexadecanoyl-sn-glycerol 3-phosphate + Palmitoyl-CoA (n-C16:0CoA) => CoA + 1,2-dihexadecanoyl-sn-glycerol 3-phosphate | cytosol | 2.3.1.51 | g.1013.peg.2650 | -
CDP-diacylglycerol synthetase (n-C16:0) | CTP + H+ + 1,2-dihexadecanoyl-sn-glycerol 3-phosphate => CDP-1,2-dihexadecanoylglycerol + Diphosphate | cytosol | 2.7.7.41 | g.1013.peg.1224 | -
CDP-Diacylglycerol pyrophostatase (n-C16:0) | CDP-1,2-dihexadecanoylglycerol + H2O => CMP + 2 H+ + 1,2-dihexadecanoyl-sn-glycerol 3-phosphate | cytosol | 3.6.1.26 | g.1013.peg.682 | -
Phosphatidylglycerol synthase (n-C16:0) | CDP-1,2-dihexadecanoylglycerol + Glycerol 3-phosphate => CMP + H+ + Phosphatidylglycerophosphate (dihexadecanoyl, n-C16:0) | cytosol | 2.7.8.5 | g.1013.peg.1970 | -
phosphatidylglycerol phosphate phosphatase (n-C16:0) | H2O + Phosphatidylglycerophosphate (dihexadecanoyl, n-C16:0) => Phosphatidylglycerol (dihexadecanoyl, n-C16:0) + phosphate | cytosol | 3.1.3.27 | g.1013.peg.2609 or g.1013.peg.2661 | -
Phosphatidylserine syntase (n-C16:0) | CDP-1,2-dihexadecanoylglycerol + L-serine => CMP + H+ + phosphatidylserine (dihexadecanoyl, n-C16:0) | cytosol | 2.7.8.8 | g.1013.peg.2359 | -
Phosphatidylserine decarboxylase (n-C16:0) | H+ + phosphatidylserine (dihexadecanoyl, n-C16:0) => CO2 + phosphatidylethanolamine (dihexadecanoyl, n-C16:0) | cytosol | 4.1.1.65 | g.1013.peg.1494 | -
1-hexadecanoyl-sn-glycerol 3-phosphate O-acyltransferase (n-C16:0) | 1-hexadecanoyl-sn-glycerol 3-phosphate + Palmitoyl-ACP (n-C16:0ACP) => acyl carrier protein + 1,2-dihexadecanoyl-sn-glycerol 3-phosphate | cytosol | 2.3.1.51 | g.1013.peg.2650 | -
Lysophospholipase L1 (2-acylglycerophosphotidate, n-C16:0) | 1-hexadecanoyl-sn-glycerol 3-phosphate + H2O => Glycerol 3-phosphate + H+ + Hexadecanoate (n-C16:0) | cytosol | 3.1.1.5 | g.1013.peg.2205 | -
glycerol-3-phosphate acyltransferase (C16:1) | Glycerol 3-phosphate + cis-hexadec-9-enoyl-[acyl-carrier protein] (n-C16:1) => 1-hexadec-9-enoyl-sn-glycerol 3-phosphate + acyl carrier protein | cytosol | 2.3.1.15 | g.1013.peg.1010 or (g.1013.peg.407 and g.1013.peg.2601) | -
1-hexadec-7-enoyl-sn-glycerol 3-phosphate O-acyltransferase (n-C16:1) | 1-hexadec-9-enoyl-sn-glycerol 3-phosphate + cis-hexadec-9-enoyl-[acyl-carrier protein] (n-C16:1) => acyl carrier protein + 1,2-dihexadec-9-enoyl-sn-glycerol 3-phosphate | cytosol | 2.3.1.51 | g.1013.peg.2650 | -
CDP-diacylglycerol synthetase (n-C16:1) | CTP + H+ + 1,2-dihexadec-9-enoyl-sn-glycerol 3-phosphate => CDP-1,2-dihexadec-9-enoylglycerol + Diphosphate | cytosol | 2.7.7.41 | g.1013.peg.1224 | -
CDP-Diacylglycerol pyrophostatase (n-C16:1) | CDP-1,2-dihexadec-9-enoylglycerol + H2O => CMP + 2 H+ + 1,2-dihexadec-9-enoyl-sn-glycerol 3-phosphate | cytosol | 3.6.1.26 | g.1013.peg.682 | -
Phosphatidylglycerol synthase (n-C16:1) | CDP-1,2-dihexadec-9-enoylglycerol + Glycerol 3-phosphate => CMP + H+ + Phosphatidylglycerophosphate (dihexadec-9-enoyl, n-C16:1) | cytosol | 2.7.8.5 | g.1013.peg.1970 | -
phosphatidylglycerol phosphate phosphatase (n-C16:1) | H2O + Phosphatidylglycerophosphate (dihexadec-9-enoyl, n-C16:1) => Phosphatidylglycerol (dihexadec-9-enoyl, n-C16:1) + phosphate | cytosol | 3.1.3.27 | g.1013.peg.2609 or g.1013.peg.2661 | -
Phosphatidylserine syntase (n-C16:1) | CDP-1,2-dihexadec-9-enoylglycerol + L-serine => CMP + H+ + phosphatidylserine (dihexadec-9-enoyl, n-C16:1) | cytosol | 2.7.8.8 | g.1013.peg.2359 | -
Phosphatidylserine decarboxylase (n-C16:1) | H+ + phosphatidylserine (dihexadec-9-enoyl, n-C16:1) => CO2 + phosphatidylethanolamine (dihexadec-9enoyl, n-C16:1) | cytosol | 4.1.1.65 | g.1013.peg.1494 | -
Lysophospholipase L1 (2-acylglycerophosphotidate, n-C16:1) | 1-hexadec-9-enoyl-sn-glycerol 3-phosphate + H2O => Glycerol 3-phosphate + H+ + Hexadecenoate (n-C16:1) | cytosol | 3.1.1.5 | g.1013.peg.2205 | -
glycerol-3-phosphate acyltransferase (C18:0) | Glycerol 3-phosphate + Octadecanoyl-ACP (n-C18:0ACP) => 1-octadecanoyl-sn-glycerol 3-phosphate + acyl carrier protein | cytosol | 2.3.1.15 | g.1013.peg.1010 or (g.1013.peg.2601 and g.1013.peg.407) | -
stearoyl-1-acylglycerol-3-phosphate O-acyltransferase | 1-octadecanoyl-sn-glycerol 3-phosphate + Stearoyl-CoA (n-C18:0CoA) => CoA + 1,2-dioctadecanoyl-sn-glycerol 3-phosphate | cytosol | 2.3.1.51 | g.1013.peg.2650 | -
CDP-diacylglycerol synthetase (n-C18:0) | CTP + H+ + 1,2-dioctadecanoyl-sn-glycerol 3-phosphate => CDP-1,2-dioctadecanoylglycerol + Diphosphate | cytosol | 2.7.7.41 | g.1013.peg.1224 | -
CDP-Diacylglycerol pyrophostatase (n-C18:0) | CDP-1,2-dioctadecanoylglycerol + H2O => CMP + 2 H+ + 1,2-dioctadecanoyl-sn-glycerol 3-phosphate | cytosol | 3.6.1.26 | g.1013.peg.682 | -
Phosphatidylglycerol synthase (n-C18:0) | CDP-1,2-dioctadecanoylglycerol + Glycerol 3-phosphate => CMP + H+ + Phosphatidylglycerophosphate (dioctadecanoyl, n-C18:0) | cytosol | 2.7.8.5 | g.1013.peg.1970 | -
phosphatidylglycerol phosphate phosphatase (n-C18:0) | H2O + Phosphatidylglycerophosphate (dioctadecanoyl, n-C18:0) => Phosphatidylglycerol (dioctadecanoyl, n-C18:0) + phosphate | cytosol | 3.1.3.27 | g.1013.peg.2609 or g.1013.peg.2661 | -
Phosphatidylserine syntase (n-C18:0) | CDP-1,2-dioctadecanoylglycerol + L-serine => CMP + H+ + phosphatidylserine (dioctadecanoyl, n-C18:0) | cytosol | 2.7.8.8 | g.1013.peg.2359 | -
Phosphatidylserine decarboxylase (n-C18:0) | H+ + phosphatidylserine (dioctadecanoyl, n-C18:0) => CO2 + phosphatidylethanolamine (dioctadecanoyl, n-C18:0) | cytosol | 4.1.1.65 | g.1013.peg.1494 | -
1-octadecanoyl-sn-glycerol 3-phosphate O-acyltransferase (n-C18:0) | 1-octadecanoyl-sn-glycerol 3-phosphate + Octadecanoyl-ACP (n-C18:0ACP) => acyl carrier protein + 1,2-dioctadecanoyl-sn-glycerol 3-phosphate | cytosol | 2.3.1.51 | g.1013.peg.2650 | -
Lysophospholipase L1 (2-acylglycerophosphotidate, n-C18:0) | 1-octadecanoyl-sn-glycerol 3-phosphate + H2O => Glycerol 3-phosphate + H+ + octadecanoate (n-C18:0) | cytosol | 3.1.1.5 | g.1013.peg.2205 | -
glycerol-3-phosphate acyltransferase (C18:1) | Glycerol 3-phosphate + cis-octadec-11-enoyl-[acyl-carrier protein] (n-C18:1) => 1-octadec-11-enoyl-sn-glycerol 3-phosphate + acyl carrier protein | cytosol | 2.3.1.15 | g.1013.peg.1010 or (g.1013.peg.2601 and g.1013.peg.407) | -
1-octadec-7-enoyl-sn-glycerol 3-phosphate O-acyltransferase (n-C18:1) | 1-octadec-11-enoyl-sn-glycerol 3-phosphate + cis-octadec-11-enoyl-[acyl-carrier protein] (n-C18:1) => acyl carrier protein + 1,2-dioctadec-11-enoyl-sn-glycerol 3-phosphate | cytosol | 2.3.1.51 | g.1013.peg.2650 | -
CDP-diacylglycerol synthetase (n-C18:1) | CTP + H+ + 1,2-dioctadec-11-enoyl-sn-glycerol 3-phosphate => CDP-1,2-dioctadec-11-enoylglycerol + Diphosphate | cytosol | 2.7.7.41 | g.1013.peg.1224 | -
CDP-Diacylglycerol pyrophostatase (n-C18:1) | CDP-1,2-dioctadec-11-enoylglycerol + H2O => CMP + 2 H+ + 1,2-dioctadec-11-enoyl-sn-glycerol 3-phosphate | cytosol | 3.6.1.26 | g.1013.peg.682 | -
Phosphatidylglycerol synthase (n-C18:1) | CDP-1,2-dioctadec-11-enoylglycerol + Glycerol 3-phosphate => CMP + H+ + Phosphatidylglycerophosphate (dioctadec-11-enoyl, n-C18:1) | cytosol | 2.7.8.5 | g.1013.peg.1970 | -
phosphatidylglycerol phosphate phosphatase (n-C18:1) | H2O + Phosphatidylglycerophosphate (dioctadec-11-enoyl, n-C18:1) => Phosphatidylglycerol (dioctadec-11-enoyl, n-C18:1) + phosphate | cytosol | 3.1.3.27 | g.1013.peg.2609 or g.1013.peg.2661 | -
Phosphatidylserine syntase (n-C18:1) | CDP-1,2-dioctadec-11-enoylglycerol + L-serine => CMP + H+ + phosphatidylserine (dioctadec-11-enoyl, n-C18:1) | cytosol | 2.7.8.8 | g.1013.peg.2359 | -
Phosphatidylserine decarboxylase (n-C18:1) | H+ + phosphatidylserine (dioctadec-11-enoyl, n-C18:1) => CO2 + phosphatidylethanolamine (dioctadec-11-enoyl, n-C18:1) | cytosol | 4.1.1.65 | g.1013.peg.1494 | -
Lysophospholipase L1 (2-acylglycerophosphotidate, n-C18:1) | 1-octadec-11-enoyl-sn-glycerol 3-phosphate + H2O => Glycerol 3-phosphate + H+ + octadecenoate (n-C18:1) | cytosol | 3.1.1.5 | g.1013.peg.2205 | -
anteisopentadecanoyl-glycerol-3-phosphate O-acyltransferase | fa4coa,Anteiso-C15:0 CoA Anteisopentadecanoyl-CoA + Glycerol 3-phosphate + H+ => 1-anteisopentadecanoyl-sn-glycerol 3-phosphate (12-methyl-tetradecanoyl, anteiso-C15) + CoA | cytosol | 2.3.1.15 | g.1013.peg.1010 or (g.1013.peg.407 and g.1013.peg.2601) | -
anteisopentadecanoyl-1-acylglycerol-3-phosphate O-acyltransferase | 1-anteisopentadecanoyl-sn-glycerol 3-phosphate (12-methyl-tetradecanoyl, anteiso-C15) + fa4coa,Anteiso-C15:0 CoA Anteisopentadecanoyl-CoA => CoA + H+ + 1,2-dianteisopentadecanoyl-sn-glycerol 3-phosphate (12-methyl-tetradecanoyl, anteiso-C15) | cytosol | 2.3.1.51 | g.1013.peg.2650 | -
anteisopentadecanoyl-phosphatidate cytidylyltransferase | CTP + H+ + 1,2-dianteisopentadecanoyl-sn-glycerol 3-phosphate (12-methyl-tetradecanoyl, anteiso-C15) => CDP-1,2-dianteisopentadecanoylglycerol (12-methyl-tetradecanoyl, anteiso-C15) + Diphosphate | cytosol | 2.7.7.41 | g.1013.peg.1224 | -
anteisopentadecanoyl-CDPdiacylglycerolsn-glycerol-3-phosphate 3-phosphatidyltransferase | CDP-1,2-dianteisopentadecanoylglycerol (12-methyl-tetradecanoyl, anteiso-C15) + Glycerol 3-phosphate => CMP + H+ + Phosphatidylglycerophosphate (12-methyl-tetradecanoyl, anteiso-C15) | cytosol | 2.7.8.5 | g.1013.peg.1970 | -
anteisopentadecanoyl-Phosphatidylglycerophosphate phosphohydrolase | H2O + Phosphatidylglycerophosphate (12-methyl-tetradecanoyl, anteiso-C15) => Phosphatidylglycerol (12-methyl-tetradecanoyl, anteiso-C15) + phosphate | cytosol | 3.1.3.27 | g.1013.peg.2609 or g.1013.peg.2661 | -
anteisopentadecanoyl-CDPdiacylglycerol-serine O-phosphatidyltransferase | CDP-1,2-dianteisopentadecanoylglycerol (12-methyl-tetradecanoyl, anteiso-C15) + L-serine => CMP + H+ + Phosphatidylserine (12-methyl-tetradecanoyl, anteiso-C15) | cytosol | 2.7.8.8 | g.1013.peg.2359 | -
anteisopentadecanoyl-phosphatidylserine decarboxylase | H+ + Phosphatidylserine (12-methyl-tetradecanoyl, anteiso-C15) => CO2 + Phosphatidylethanolamine (12-methyl-tetradecanoyl, anteiso-C15) | cytosol | 4.1.1.65 | g.1013.peg.1494 | -
anteisoheptadecanoyl-glycerol-3-phosphate O-acyltransferase | fa12coa,Anteiso-C17:0 CoA Anteisoheptadecanoyl-CoA + Glycerol 3-phosphate => 1-anteisoheptadecanoyl-sn-glycerol 3-phosphate (14-methyl-hexadecanoyl, anteiso-C17) + CoA | cytosol | 2.3.1.15 | g.1013.peg.1010 or (g.1013.peg.407 and g.1013.peg.2601) | -
anteisoheptadecanoyl-1-acylglycerol-3-phosphate O-acyltransferase | 1-anteisoheptadecanoyl-sn-glycerol 3-phosphate (14-methyl-hexadecanoyl, anteiso-C17) + fa12coa,Anteiso-C17:0 CoA Anteisoheptadecanoyl-CoA => CoA + 1,2-dianteisoheptadecanoyl-sn-glycerol 3-phosphate (14-methyl-hexadecanoyl, anteiso-C17) | cytosol | 2.3.1.51 | g.1013.peg.2650 | -
anteisoheptadecanoyl-phosphatidate cytidylyltransferase | CTP + H+ + 1,2-dianteisoheptadecanoyl-sn-glycerol 3-phosphate (14-methyl-hexadecanoyl, anteiso-C17) => CDP-1,2-dianteisoheptadecanoylglycerol (14-methyl-hexadecanoyl, anteiso-C17) + Diphosphate | cytosol | 2.7.7.41 | g.1013.peg.1224 | -